Organism: Ostreococcus lucimarinus
Source: MapMan bin assignment (Mercator4 X4, Ensembl Plants 39)

HD1 deacetylase family (8):
- Hda (histone deacetylase, probable)
- Hda2 (histone deacetylase)
- HDA3501 (predicted protein)
- HDA3502 (hypothetical protein)
- HDA3505 (hypothetical protein)
- HDA3508 (hypothetical protein)
- HDA3509 (predicted protein)
- OSTLU_24137 (predicted protein)

Deacetylase machineries (2):
OSTLU_15185 OSTLU_33429

SHL1 complex recruiting protein (1):
EBP3501

MapMan bin: Chromatin organisation > histone modifications > histone deacetylation
Identifier: 12.3.2
Parent bin: Chromatin organisation > histone modifications
Child terms with annotated genes: Chromatin organisation > histone modifications > histone deacetylation > HD1 histone deacetylase family (8); Chromatin organisation > histone modifications > histone deacetylation > histone deacetylase machineries (2); Chromatin organisation > histone modifications > histone deacetylation > SHL1 histone deacetylation complex recruiting protein (1)
